Pathway: D-Amino acid metabolism - Candidatus Bandiella euplotis
KEGG pathway bwf00470
Organism: Candidatus Bandiella euplotis (Prokaryotes > Bacteria > Alphaproteobacteria > Bandiella)
Genes are placed on KEGG's reference pathway by orthology. The organism may not use every step.
Class: Metabolism > Metabolism of other amino acids

## Reactions
  L-Alanine <=> D-Alanine (R00401, EC 5.1.1.1). Catalysed by alanine racemase: Bandiella_00866.
  D-Alanine => D-Alanyl-D-alanine. ATP + 2 D-Alanine <=> ADP + Orthophosphate + D-Alanyl-D-alanine (R01150, EC 6.3.2.4). Catalysed by D-alanine-D-alanine ligase: Bandiella_01229.
  L-Aspartate <=> D-Aspartate (R00491, EC 5.1.1.13). Catalysed by aspartate racemase: Bandiella_00716.
  D-Glutamate => UDP-N-acetylmuramoyl-L-alanyl-D-glutamate. ATP + UDP-N-acetylmuramoyl-L-alanine + D-Glutamate <=> ADP + Orthophosphate + UDP-N-acetylmuramoyl-L-alanyl-D-glutamate (R02783, EC 6.3.2.9). Catalysed by UDP-N-acetylmuramoylalanine--D-glutamate ligase: Bandiella_00410.
  LL-2,6-Diaminoheptanedioate <=> meso-2,6-Diaminoheptanedioate (R02735, EC 5.1.1.7). Catalysed by diaminopimelate epimerase: Bandiella_00420.
  meso-2,6-Diaminoheptanedioate => L-Lysine. meso-2,6-Diaminoheptanedioate <=> L-Lysine + CO2 (R00451, EC 4.1.1.20). Catalysed by diaminopimelate decarboxylase: Bandiella_00033.

## Compounds on the reference map, across all species
Pyruvate; L-Glutamate; 2-Oxoglutarate; Oxaloacetate; Glycine; L-Alanine; L-Lysine; L-Aspartate; L-Arginine; L-Glutamine; L-Serine; L-Methionine; L-Ornithine; L-Phenylalanine; Acetaldehyde; L-Cysteine; D-Alanine; Putrescine; L-Histidine; L-Proline; Phenylpyruvate; L-Threonine; D-Glutamate; D-Aspartate; 5-Aminopentanoate; 2,5-Dioxopentanoate; D-Ornithine; N-Acetyl-L-glutamate; LL-2,6-Diaminoheptanedioate; meso-2,6-Diaminoheptanedioate; UDP-N-acetylmuramoyl-L-alanyl-D-glutamate; D-Lysine; D-Serine; D-Proline; D-Arginine; D-Cysteine; D-Glutamine; D-Threonine; D-Methionine; D-Alanyl-D-alanine; 5-Amino-2-oxopentanoic acid; Hydroxyproline; 4-Methylthio-2-oxobutanoic acid; Bacitracin; Cadaverine; D-Lombricine; 5-Oxo-D-proline; D-Phenylalanine; N-Phospho-D-lombricine; 6-Amino-2-oxohexanoate; 2-Amino-4-oxopentanoic acid; cis-4-Hydroxy-D-proline; 1-Pyrroline-2-carboxylate; 5-Guanidino-2-oxopentanoate; 5-D-Glutamyl-D-glutamyl-peptide; (2R,4S)-2,4-Diaminopentanoate; O-D-Alanyl-poly(ribitol phosphate); 1-Pyrroline-4-hydroxy-2-carboxylate; D-Alanyl-alanyl-poly(glycerolphosphate); (2R,5S)-2,5-Diaminohexanoate; N-Acetyl-D-phenylalanine; 2-Amino-5-oxohexanoate; Linatine; 2-Oxo-4-hydroxy-5-aminovalerate; Pyrrole-2-carboxylate; D-Histidine; Staphylopine; (2S)-2-Amino-4-{[(1R)-1-carboxy-2-(1H-imidazol-4-yl)ethyl]amino}butanoate; N-Acetyl-D-glutamate

## Related pathways
  Glycolysis / Gluconeogenesis; Citrate cycle (TCA cycle); Alanine, aspartate and glutamate metabolism; Glycine, serine and threonine metabolism; Cysteine and methionine metabolism; Lysine biosynthesis; Lysine degradation; Peptidoglycan biosynthesis; Pyruvate metabolism
